Secondary metabolism > phenolics > flavonoid biosynthesis > flavones > type-I flavone synthase
Petunia axillaris, MapMan bin assignment (PLAZA 5.0)

Identifier: 9.2.2.4.1
Parent bin: Secondary metabolism > phenolics > flavonoid biosynthesis > flavones

Genes assigned to this bin (2):
- Peaxi162Scf00912g00134
- Peaxi162Scf00815g00018
